Organism: Zea mays

Ligands in cell-cell communication lists:
1. A0A1D6PKF7: listed by PlantPhoneDB; from orthologs
2. A0A317Y400: listed by PlantPhoneDB; from orthologs
3. A0A3L6DR03: listed by PlantPhoneDB; from orthologs
4. A0A3L6EK62: listed by PlantPhoneDB; from orthologs
5. B4FCX9: listed by PlantPhoneDB; from orthologs
6. B6THU9: listed by PlantPhoneDB; from orthologs
7. B6U857: listed by PlantPhoneDB; from orthologs
8. B6UDD6: listed by PlantPhoneDB; from orthologs
9. C0PKS1: listed by PlantPhoneDB; from orthologs
10. LOC100272556: listed by PlantPhoneDB; from orthologs
11. LOC100285685: listed by PlantPhoneDB; from orthologs

Receptor: LOC103637953